Organism: Mycobacterium angelicum. Proteins placed by automatic annotation (unreviewed entries).

Member. Genes: BST12_21130 (A0A1W9ZII0)
  a CDP-1,2-diacyl-sn-glycerol + 1D-myo-inositol 3-phosphate = a 1,2-diacyl-sn-glycero-3-phospho-(1D-myo-inositol-3-phosphate) + CMP + H(+) [RHEA:60504]
  1,2-di-(9Z-octadecenoyl)-sn-glycero-3-cytidine-5'-diphosphate + 1D-myo-inositol 3-phosphate = 1,2-di-(9Z-octadecenoyl)-sn-glycero-3-phospho-(1D-myo-inositol-3-phosphate) + CMP + H(+) [RHEA:61216]

Pathway: phosphatidylinositol phosphate biosynthesis (phospholipid metabolism) in Mycobacterium angelicum.
